A KEGG organism pathway
Organism: Rhizobium tropici (Prokaryotes > Bacteria > Alphaproteobacteria > Rhizobium)
The steps and any description are KEGG's general ones. This genome's genes are matched to them by orthology.

[Reaction sequence 1]
Step 1: Propanoyl-CoA => (S)-Methylmalonyl-CoA. ATP + Propanoyl-CoA + HCO3- <=> ADP + Orthophosphate + (S)-Methylmalonyl-CoA (R01859, EC 6.4.1.3). Catalysed by propionyl-CoA carboxylase alpha subunit: RTCIAT899_CH09515; propionyl-CoA carboxylase beta subunit: RTCIAT899_CH09550.
Step 2: (S)-Methylmalonyl-CoA <=> (R)-Methylmalonyl-CoA. (R)-Methylmalonyl-CoA <=> (S)-Methylmalonyl-CoA (R02765, EC 5.1.99.1). Catalysed by methylmalonyl-CoA/ethylmalonyl-CoA epimerase: mce (RTCIAT899_CH06970).
Step 3: (R)-Methylmalonyl-CoA <=> Succinyl-CoA (R00833, EC 5.4.99.2). Catalysed by methylmalonyl-CoA mutase: RTCIAT899_CH05090, RTCIAT899_CH05095.

[Reaction sequence 2 (genes listed for only part of it)]
Step 1: S,S-Dimethyl-beta-propiothetin => Dimethyl sulfide + 3-Hydroxypropanoate. S,S-Dimethyl-beta-propiothetin + H2O <=> Dimethyl sulfide + 3-Hydroxypropanoate (R13452). Catalysed by DMSP lyase: RTCIAT899_PC01295.
Step 2: 3-Hydroxypropanoate => 3-Oxopropanoate. Reaction R13457. No gene is listed for this step.
Step 3: 3-Oxopropanoate => Acetyl-CoA. 3-Oxopropanoate + CoA + NAD+ <=> Acetyl-CoA + CO2 + NADH + H+ (R00705, EC 1.2.1.18, 1.2.1.27). Catalysed by malonate-semialdehyde dehydrogenase (acetylating) / methylmalonate-semialdehyde dehydrogenase: mmsA (RTCIAT899_CH03650). Alternatively: 3-Oxopropanoate + CoA + NADP+ <=> Acetyl-CoA + CO2 + NADPH + H+ (R00706, EC 1.2.1.18). Catalysed by malonate-semialdehyde dehydrogenase (acetylating) / methylmalonate-semialdehyde dehydrogenase: mmsA.

[Further reactions]
  Propenoyl-CoA <=> 3-Hydroxypropionyl-CoA. 3-Hydroxypropionyl-CoA <=> Propenoyl-CoA + H2O (R03045, EC 4.2.1.17). Catalysed by enoyl-CoA hydratase: RTCIAT899_CH02205; 3-hydroxyacyl-CoA dehydrogenase / enoyl-CoA hydratase / 3-hydroxybutyryl-CoA epimerase: RTCIAT899_CH03060.
  (Z)-But-2-ene-1,2,3-tricarboxylate <=> (2S,3R)-3-Hydroxybutane-1,2,3-tricarboxylate. (2S,3R)-3-Hydroxybutane-1,2,3-tricarboxylate <=> (Z)-But-2-ene-1,2,3-tricarboxylate + H2O (R04425, EC 4.2.1.99). Catalysed by aconitate hydratase A / 2-methylisocitrate dehydratase: acnA (RTCIAT899_CH17090).
  (2S,3R)-3-Hydroxybutane-1,2,3-tricarboxylate <=> Succinate. (2S,3R)-3-Hydroxybutane-1,2,3-tricarboxylate <=> Pyruvate + Succinate (R00409, EC 4.1.3.30). Catalysed by isocitrate/methylisocitrate lyase: RTCIAT899_PB02170, aceA (RTCIAT899_PC03535).
  Propanoyl-CoA <=> Propionyladenylate. Propionyladenylate + CoA <=> AMP + Propanoyl-CoA (R00926, EC 6.2.1.1). Catalysed by acetyl-CoA synthetase: RTCIAT899_CH16250, acsA (RTCIAT899_CH18625).
  Propionyladenylate <=> Propanoate. ATP + Propanoate <=> Diphosphate + Propionyladenylate (R01354, EC 6.2.1.1). Catalysed by acetyl-CoA synthetase: RTCIAT899_CH16250, acsA.
  Thiamin diphosphate + 2-Oxobutanoate => 2-(alpha-Hydroxypropyl)thiamine diphosphate. 2-Oxobutanoate + Thiamin diphosphate <=> 2-(alpha-Hydroxypropyl)thiamine diphosphate + CO2 (R10996, EC 1.2.4.4). Catalysed by 2-oxoisovalerate dehydrogenase E1 component: RTCIAT899_CH13570, RTCIAT899_PC02375.
  2-(alpha-Hydroxypropyl)thiamine diphosphate + Enzyme N6-(lipoyl)lysine <=> Enzyme N6-(S-propyldihydrolipoyl)lysine + Thiamin diphosphate (R10997, EC 1.2.4.4). Catalysed by 2-oxoisovalerate dehydrogenase E1 component: RTCIAT899_CH13570, RTCIAT899_PC02375.
  Enzyme N6-(dihydrolipoyl)lysine => Enzyme N6-(lipoyl)lysine. Enzyme N6-(dihydrolipoyl)lysine + NAD+ <=> Enzyme N6-(lipoyl)lysine + NADH + H+ (R07618, EC 1.8.1.4). Catalysed by dihydrolipoyl dehydrogenase: RTCIAT899_CH08615, RTCIAT899_CH16795.
  Propanoate <=> Propanoyl phosphate. ATP + Propanoate <=> ADP + Propanoyl phosphate (R01353, EC 2.7.2.1). Catalysed by acetate kinase: ackA (RTCIAT899_PC08930).
  3-Oxopropanoate <=> beta-Alanine. L-Alanine + 3-Oxopropanoate <=> Pyruvate + beta-Alanine (R00907, EC 2.6.1.18). Catalysed by beta-alanine--pyruvate transaminase: RTCIAT899_CH13040.
  beta-Alanine <=> 3-Oxopropanoate. beta-Alanine + 2-Oxoglutarate <=> 3-Oxopropanoate + L-Glutamate (R00908, EC 2.6.1.19). Catalysed by 4-aminobutyrate aminotransferase: gabT (RTCIAT899_CH00455); 4-aminobutyrate aminotransferase / (S)-3-amino-2-methylpropionate transaminase / 5-aminovalerate transaminase: RTCIAT899_CH17390.
  Acetyl-CoA => Malonyl-CoA. ATP + Acetyl-CoA + HCO3- <=> ADP + Orthophosphate + Malonyl-CoA (R00742, EC 6.4.1.2). Catalysed by acetyl-CoA carboxylase, biotin carboxylase subunit: accC (RTCIAT899_CH07220); acetyl-CoA carboxylase carboxyl transferase subunit alpha: accA (RTCIAT899_CH16530); acetyl-CoA carboxylase carboxyl transferase subunit beta: accD (RTCIAT899_CH00135); acetyl-CoA carboxylase biotin carboxyl carrier protein: accB (RTCIAT899_CH07225).
  (S)-Methylmalonate semialdehyde => Propanoyl-CoA. (S)-Methylmalonate semialdehyde + CoA + NAD+ <=> Propanoyl-CoA + CO2 + NADH + H+ (R00935, EC 1.2.1.27). Catalysed by malonate-semialdehyde dehydrogenase (acetylating) / methylmalonate-semialdehyde dehydrogenase: mmsA.
  Succinate <=> Succinyl-CoA. ATP + Succinate + CoA <=> ADP + Orthophosphate + Succinyl-CoA (R00405, EC 6.2.1.5). Catalysed by succinyl-CoA synthetase alpha subunit: sucD (RTCIAT899_CH16830); succinyl-CoA synthetase beta subunit: RTCIAT899_CH16840.
  Glycerone phosphate => Methylglyoxal. Glycerone phosphate <=> Methylglyoxal + Orthophosphate (R01016, EC 4.2.3.3). Catalysed by methylglyoxal synthase: mgsA (RTCIAT899_CH01095).
  Methylglyoxal => Hydroxyacetone. Methylglyoxal + NADH + H+ <=> Hydroxyacetone + NAD+ (R10718, EC 1.1.1.-). Catalysed by methylglyoxal reductase: RTCIAT899_PC00410.

The pathway described above: Propanoate metabolism - Rhizobium tropici
KEGG pathway rtr00640
Class: Metabolism > Carbohydrate metabolism

[Modules complete in this genome]
  Propanoyl-CoA metabolism, propanoyl-CoA => succinyl-CoA (M00741)
